Organism: Volvox africanus. Proteins placed by automatic annotation (unreviewed entries).

Member: protochlorophyllide reductase (EC 1.3.1.33). Genes: Vafri_10699 (A0A8J4B793)
  chlorophyllide a + NADP(+) = protochlorophyllide a + NADPH + H(+) [RHEA:11132]
Member: magnesium chelatase (EC 6.6.1.1). Genes: Vafri_13171 (A0A8J4BBH8), Vafri_4409 (A0A8J4ETU2), Vafri_19285 (A0A8J4FCM8)
  protoporphyrin IX + Mg(2+) + ATP + H2O = Mg-protoporphyrin IX + ADP + phosphate + 3 H(+) [RHEA:13961]
Member: magnesium-protoporphyrin IX monomethyl ester (oxidative) cyclase (EC 1.14.13.81). Genes: Vafri_9128 (A0A8J4B4J9), Vafri_4440 (A0A8J4EXC0)
  Mg-protoporphyrin IX 13-monomethyl ester + 3 NADPH + 3 O2 + 2 H(+) = 3,8-divinyl protochlorophyllide a + 3 NADP(+) + 5 H2O [RHEA:33235]
Member: 3,8-divinyl protochlorophyllide a 8-vinyl-reductase (NADPH) (EC 1.3.1.75). Genes: Vafri_10957 (A0A8J4B7B9)
  protochlorophyllide a + NADP(+) = 3,8-divinyl protochlorophyllide a + NADPH + H(+) [RHEA:48884]

Pathway: chlorophyll biosynthesis (porphyrin-containing compound metabolism) in Volvox africanus.
